# Protein modification > phosphorylation > protein serine/threonine phosphatase superfamily > PPP Fe-Zn-dependent phosphatase families > PP7-class phosphatase

Organism: Durio zibethinus
Source: MapMan bin assignment (PLAZA 5.0)

Genes assigned to this bin (1):
- Duzib147G0660

Identifier: 18.4.25.1.6
Parent bin: Protein modification > phosphorylation > protein serine/threonine phosphatase superfamily > PPP Fe-Zn-dependent phosphatase families
